# Chromatin organisation > nucleosome remodeling > SWI/SNF chromatin remodeling complexes > core modules > ATPase component SYD/BRM/MINU

Organism: Triticum aestivum
Source: MapMan bin assignment (PLAZA 5.0)

Genes assigned to this bin (9):
LOC123143128 LOC123170870 LOC123131709 LOC123155940 LOC123191041 LOC123135553 LOC123180412 LOC123111419 LOC123149820

Identifier: 12.4.1.1.1
Parent bin: Chromatin organisation > nucleosome remodeling > SWI/SNF chromatin remodeling complexes > core modules
